Organism: Digitaria exilis
Source: MapMan bin assignment (PLAZA 5.0)

Genes assigned to this bin (4):
Dexi9A01G0015830, Dexi1B01G0003550, Dexi1A01G0003510, DexiUA01G0005250

MapMan bin: Multi-process regulation > G-protein-dependent signalling > heterotrimeric G-protein complex > component gamma
Identifier: 27.9.2.4
Parent bin: Multi-process regulation > G-protein-dependent signalling > heterotrimeric G-protein complex
